CDP-diacylglycerol biosynthesis in Streptococcus penaeicida

Class: Phospholipid metabolism. Proteins placed by automatic annotation (unreviewed entries).

Sub-pathway: CDP-diacylglycerol from sn-glycerol 3-phosphate
Step 3 of 3: phosphatidate cytidylyltransferase (EC 2.7.7.41). Genes: AT575_07525 (A0A2N8LB24)
  a 1,2-diacyl-sn-glycero-3-phosphate + CTP + H(+) = a CDP-1,2-diacyl-sn-glycerol + diphosphate [RHEA:16229]
